Malonyl-CoA biosynthesis in Ruoffia halotolerans

Class: Lipid metabolism. Proteins placed by automatic annotation (unreviewed entries).

Sub-pathway: malonyl-CoA from acetyl-CoA
Step 1 of 1: acetyl-CoA carboxytransferase (EC 2.1.3.15). Genes: HW423_03460 (A0A839A3U5), accD (HW423_03455, A0A839A508)
  N(6)-carboxybiotinyl-L-lysyl-[protein] + acetyl-CoA = N(6)-biotinyl-L-lysyl-[protein] + malonyl-CoA [RHEA:54728]
